Organism: Diaminobutyricimonas aerilata. Proteins placed by automatic annotation (unreviewed entries).

Sub-pathway: L-leucine from 3-methyl-2-oxobutanoate
Step 1 of 4: 2-isopropylmalate synthase (EC 2.3.3.13). Genes: leuA (CLV46_1586, A0A2M9CJF5)
  3-methyl-2-oxobutanoate + acetyl-CoA + H2O = (2S)-2-isopropylmalate + CoA + H(+) [RHEA:21524]
Step 2 of 4: 3-isopropylmalate dehydratase (EC 4.2.1.33). Genes: leuD (CLV46_1233, A0A2M9CII3), leuC (CLV46_1232, A0A2M9CII6)
  (2R,3S)-3-isopropylmalate = (2S)-2-isopropylmalate [RHEA:32287]
Step 3 of 4: 3-isopropylmalate dehydrogenase (EC 1.1.1.85). Genes: leuB (CLV46_0871, A0A2M9CHG4)
  (2R,3S)-3-isopropylmalate + NAD(+) = 4-methyl-2-oxopentanoate + CO2 + NADH [RHEA:32271]
Step 4 of 4: branched-chain-amino-acid transaminase (EC 2.6.1.42). Genes: CLV46_0872 (A0A2M9CHI4)
  L-isoleucine + 2-oxoglutarate = (S)-3-methyl-2-oxopentanoate + L-glutamate [RHEA:24801]
  L-valine + 2-oxoglutarate = 3-methyl-2-oxobutanoate + L-glutamate [RHEA:24813]
  L-leucine + 2-oxoglutarate = 4-methyl-2-oxopentanoate + L-glutamate [RHEA:18321]

Pathway: L-leucine biosynthesis (amino-acid biosynthesis) in Diaminobutyricimonas aerilata.
